EMBL GEMs Aminobacter aminovorans KCTC 2477: Membrane Metabolism
Organism: Aminobacter aminovorans KCTC 2477
10 reactions and 1 gene.
The model file names no subsystems; reactions are grouped by the subsystem or pathway that their identifiers have in BiGG, VMH, KEGG or MetaCyc, so a group may be only a fragment of its pathway.

1. FASm220
   3 H+ + (S)-Methylmalonyl-CoA + 2 NADPH + Arachidic acid => CO2 + CoA + H2O + 2 NADP+ + Methyl behenic acid  (cytosol)
   Genes: WP_083948913.1

2. FASm240
   3 H+ + (S)-Methylmalonyl-CoA + 2 NADPH + Methyl behenic acid => CO2 + CoA + H2O + 2 NADP+ + Dimethyl lignoceric acid  (cytosol)
   Genes: WP_083948913.1

3. FASm260
   3 H+ + (S)-Methylmalonyl-CoA + 2 NADPH + Dimethyl lignoceric acid => CO2 + CoA + H2O + 2 NADP+ + Tri-methyl hexacosanoate  (cytosol)
   Genes: WP_083948913.1

4. FASm280
   3 H+ + (S)-Methylmalonyl-CoA + 2 NADPH + Tri-methyl hexacosanoate => CO2 + CoA + H2O + 2 NADP+ + Tetra-methyl octacosanoate  (cytosol)
   Genes: WP_083948913.1

5. PDIMAS
   2 H+ + 2 Tetra-methyl octacosanoate + Phthiocerol A => 2 H2O + Phthiocerol dimycocerosate A (Mtb)  (cytosol)

6. GGLUCT2
   5 L Glutamyl L alanine => L-Alanine + 5-Oxoproline  (cytosol)

7. PREPTHS
   14 H+ + 2 Malonyl-CoA + 2 (S)-Methylmalonyl-CoA + 10 NADPH + Eicosanoyl-ACP (n-C20:0) => 2 CO2 + 4 CoA + 5 H2O + 10 NADP+ + Phthiocerol precursor bound ACP  (cytosol)

8. PREPHACPH
   H2O + Phthiocerol precursor bound ACP => Acyl carrier protein + H+ + Phthiocerol precursor  (cytosol)

9. PHTHDLS
   H+ + Phthiocerol precursor => CO2 + Phthiodolone  (cytosol)

10. PHTHS
   S-Adenosyl-L-methionine + NADPH + Phthiodolone => S-Adenosyl-L-homocysteine + NADP+ + Phthiocerol A  (cytosol)